Organism: Brassica napus
Source: MapMan bin assignment (PLAZA 5.0)

Monofunctional enoyl-CoA hydratase (2):
C06p50100, A07p41720

Monofunctionial hydroxyacyl-CoA dehydrogenase (2):
A05p41290, C05p60510

MapMan bin: Lipid metabolism > lipid degradation > fatty acid degradation > alternative beta-oxidation
Identifier: 5.7.3.3
Parent bin: Lipid metabolism > lipid degradation > fatty acid degradation
Child terms with annotated genes: Lipid metabolism > lipid degradation > fatty acid degradation > alternative beta-oxidation > monofunctional enoyl-CoA hydratase (2); Lipid metabolism > lipid degradation > fatty acid degradation > alternative beta-oxidation > monofunctionial hydroxyacyl-CoA dehydrogenase (2)
